L-methionine biosynthesis via salvage pathway in Nocardia wallacei

Class: Amino-acid biosynthesis. Proteins placed by automatic annotation (unreviewed entries).

Sub-pathway: S-methyl-5-thio-alpha-D-ribose 1-phosphate from S-methyl-5'-thioadenosine (phosphorylase route)
Step 1 of 1: S-methyl-5'-thioadenosine phosphorylase (EC 2.4.2.28). Genes: mtnP (NWFMUON74_09170, A0A7G1KDM4)
  S-methyl-5'-thioadenosine + phosphate = 5-(methylsulfanyl)-alpha-D-ribose 1-phosphate + adenine [RHEA:11852]

Sub-pathway: L-methionine from S-methyl-5-thio-alpha-D-ribose 1-phosphate
Step 1 of 6: S-methyl-5-thioribose-1-phosphate isomerase (EC 5.3.1.23). Genes: mtnA (NWFMUON74_33800, A0A7G1KKH8)
  5-(methylsulfanyl)-alpha-D-ribose 1-phosphate = 5-(methylsulfanyl)-D-ribulose 1-phosphate [RHEA:19989]
Step 3 of 6: acireductone synthase (EC 3.1.3.77). Genes: mtnC (NWFMUON74_33780, A0A7G1KM04)
  5-methylsulfanyl-2,3-dioxopentyl phosphate + H2O = 1,2-dihydroxy-5-(methylsulfanyl)pent-1-en-3-one + phosphate [RHEA:21700]
Step 5 of 6: acireductone dioxygenase (Fe(2+)-requiring) (EC 1.13.11.54); acireductone dioxygenase (Ni(2+)-requiring) (EC 1.13.11.53). Genes: mtnD (NWFMUON74_33790, A0A7G1KK19)
  1,2-dihydroxy-5-(methylsulfanyl)pent-1-en-3-one + O2 = 4-methylsulfanyl-2-oxobutanoate + formate + 2 H(+) [RHEA:24504]
  1,2-dihydroxy-5-(methylsulfanyl)pent-1-en-3-one + O2 = 3-(methylsulfanyl)propanoate + CO + formate + 2 H(+) [RHEA:14161]
